MapMan bin: Cellular respiration > oxidative phosphorylation > ATP synthase complex > peripheral MF1 subcomplex > subunit epsilon
Species: Aquilegia oxysepala
Database: MapMan bin assignment (PLAZA 5.0)
Identifier: 2.4.6.2.6
Parent bin: Cellular respiration > oxidative phosphorylation > ATP synthase complex > peripheral MF1 subcomplex

Genes assigned to this bin (2):
- Aqoxy7G03184
- Aqoxy5G02869
